# Protein homeostasis > proteolysis > serine-type peptidase activities > S8-class protease (subtilisin) families > protease (SBT6.1)

Organism: Trochodendron aralioides
Source: MapMan bin assignment (PLAZA 5.0)

Genes assigned to this bin (1):
- TAR383G1084

Identifier: 19.4.2.1.6
Parent bin: Protein homeostasis > proteolysis > serine-type peptidase activities > S8-class protease (subtilisin) families
